Organism: Zea mays
Source: MapMan bin assignment (PLAZA 5.0)

Exporter (1):
LOC103630666

Adenosine proton symporter (3):
LOC100285127, LOC100383796, LOC103633285

Nucleoside hydrolase (1):
LOC100383621

Adenine uptake transporter (3):
LOC100273969, LOC100280431, LOC103647967

MapMan bin: Nucleotide metabolism > purines > extracellular ATP
Identifier: 6.1.6
Parent bin: Nucleotide metabolism > purines
Child terms with annotated genes: Nucleotide metabolism > purines > extracellular ATP > ATP exporter (ANT1) (1); Nucleotide metabolism > purines > extracellular ATP > adenosine proton symporter (ENT3) (3); Nucleotide metabolism > purines > extracellular ATP > nucleoside hydrolase (NSH3) (1); Nucleotide metabolism > purines > extracellular ATP > adenine uptake transporter (AZG) (3)
